A KEGG organism pathway
Organism: Solitalea lacus (Prokaryotes > Bacteria > Bacteroidota > Solitalea)
Genes are placed on KEGG's reference pathway by orthology. The organism may not use every step.

Reaction sequence 1
(1) 5-Phospho-alpha-D-ribose 1-diphosphate + L-Glutamine => 5-Phosphoribosylamine. 5-Phosphoribosylamine + Diphosphate + L-Glutamate <=> L-Glutamine + 5-Phospho-alpha-D-ribose 1-diphosphate + H2O (R01072, EC 2.4.2.14). Catalysed by amidophosphoribosyltransferase: L2B55_07015.
(2) 5-Phosphoribosylamine => 5'-Phosphoribosylglycinamide. ATP + 5-Phosphoribosylamine + Glycine <=> ADP + Orthophosphate + 5'-Phosphoribosylglycinamide (R04144, EC 6.3.4.13). Catalysed by phosphoribosylamine---glycine ligase: purD (L2B55_02125).
(3) 5'-Phosphoribosylglycinamide => 5'-Phosphoribosyl-N-formylglycinamide. 10-Formyltetrahydrofolate + 5'-Phosphoribosylglycinamide <=> Tetrahydrofolate + 5'-Phosphoribosyl-N-formylglycinamide (R04325, EC 2.1.2.2). Catalysed by phosphoribosylglycinamide formyltransferase 1: purN (L2B55_05825). Alternatively: Formate + ATP + 5'-Phosphoribosylglycinamide <=> ADP + Orthophosphate + 5'-Phosphoribosyl-N-formylglycinamide (R06974, EC 6.3.1.21). Catalysed by phosphoribosylglycinamide formyltransferase 2: purT (L2B55_06480).
(4) 5'-Phosphoribosyl-N-formylglycinamide => 2-(Formamido)-N1-(5'-phosphoribosyl)acetamidine. ATP + 5'-Phosphoribosyl-N-formylglycinamide + L-Glutamine + H2O <=> ADP + Orthophosphate + 2-(Formamido)-N1-(5'-phosphoribosyl)acetamidine + L-Glutamate (R04463, EC 6.3.5.3). Catalysed by phosphoribosylformylglycinamidine synthase subunit PurS: purS (L2B55_12635); phosphoribosylformylglycinamidine synthase subunit PurQ / glutaminase: purQ (L2B55_03350); phosphoribosylformylglycinamidine synthase subunit PurL: purL (L2B55_10645).
(5) 2-(Formamido)-N1-(5'-phosphoribosyl)acetamidine => Aminoimidazole ribotide. ATP + 2-(Formamido)-N1-(5'-phosphoribosyl)acetamidine <=> ADP + Orthophosphate + Aminoimidazole ribotide (R04208, EC 6.3.3.1). Catalysed by phosphoribosylformylglycinamidine cyclo-ligase: L2B55_09435.
(6) Aminoimidazole ribotide => 5-Carboxyamino-1-(5-phospho-D-ribosyl)imidazole. ATP + Aminoimidazole ribotide + HCO3- <=> ADP + Orthophosphate + 5-Carboxyamino-1-(5-phospho-D-ribosyl)imidazole (R07404, EC 6.3.4.18). Catalysed by 5-(carboxyamino)imidazole ribonucleotide synthase: L2B55_11995.
(7) 5-Carboxyamino-1-(5-phospho-D-ribosyl)imidazole <=> 1-(5-Phospho-D-ribosyl)-5-amino-4-imidazolecarboxylate (R07405, EC 5.4.99.18). Catalysed by 5-(carboxyamino)imidazole ribonucleotide mutase: purE (L2B55_12000).
(8) 1-(5-Phospho-D-ribosyl)-5-amino-4-imidazolecarboxylate <=> 1-(5'-Phosphoribosyl)-5-amino-4-(N-succinocarboxamide)-imidazole. ATP + 1-(5-Phospho-D-ribosyl)-5-amino-4-imidazolecarboxylate + L-Aspartate <=> ADP + Orthophosphate + 1-(5'-Phosphoribosyl)-5-amino-4-(N-succinocarboxamide)-imidazole (R04591, EC 6.3.2.6). Catalysed by phosphoribosylaminoimidazole-succinocarboxamide synthase: L2B55_10775.
(9) 1-(5'-Phosphoribosyl)-5-amino-4-(N-succinocarboxamide)-imidazole <=> 1-(5'-Phosphoribosyl)-5-amino-4-imidazolecarboxamide. 1-(5'-Phosphoribosyl)-5-amino-4-(N-succinocarboxamide)-imidazole <=> Fumarate + 1-(5'-Phosphoribosyl)-5-amino-4-imidazolecarboxamide (R04559, EC 4.3.2.2). Catalysed by adenylosuccinate lyase: purB (L2B55_09450).
(10) 1-(5'-Phosphoribosyl)-5-amino-4-imidazolecarboxamide => 1-(5'-Phosphoribosyl)-5-formamido-4-imidazolecarboxamide. 10-Formyltetrahydrofolate + 1-(5'-Phosphoribosyl)-5-amino-4-imidazolecarboxamide <=> Tetrahydrofolate + 1-(5'-Phosphoribosyl)-5-formamido-4-imidazolecarboxamide (R04560, EC 2.1.2.3). Catalysed by phosphoribosylaminoimidazolecarboxamide formyltransferase / IMP cyclohydrolase: purH (L2B55_05820).
(11) 1-(5'-Phosphoribosyl)-5-formamido-4-imidazolecarboxamide <=> IMP. IMP + H2O <=> 1-(5'-Phosphoribosyl)-5-formamido-4-imidazolecarboxamide (R01127, EC 3.5.4.10). Catalysed by phosphoribosylaminoimidazolecarboxamide formyltransferase / IMP cyclohydrolase: purH.

Reaction sequence 2
(1) IMP => Xanthosine 5'-phosphate. IMP + NAD+ + H2O <=> Xanthosine 5'-phosphate + NADH + H+ (R01130, EC 1.1.1.205). Catalysed by IMP dehydrogenase: guaB (L2B55_13475).
(2) Xanthosine 5'-phosphate => GMP. ATP + Xanthosine 5'-phosphate + Ammonia <=> AMP + Diphosphate + GMP (R01230, EC 6.3.5.2). Catalysed by GMP synthase (glutamine-hydrolysing): guaA (L2B55_07035). Alternatively: ATP + Xanthosine 5'-phosphate + L-Glutamine + H2O <=> AMP + Diphosphate + GMP + L-Glutamate (R01231, EC 6.3.5.2). Catalysed by GMP synthase (glutamine-hydrolysing): guaA.
(3) GMP <=> GDP. ATP + GMP <=> ADP + GDP (R00332, EC 2.7.4.8). Catalysed by guanylate kinase: gmk (L2B55_18185).
(4) GDP <=> GTP. ATP + GDP <=> ADP + GTP (R00330, EC 2.7.4.6). Catalysed by nucleoside-diphosphate kinase: L2B55_04055.

Reaction sequence 3
(1) IMP => N6-(1,2-Dicarboxyethyl)-AMP. GTP + IMP + L-Aspartate <=> GDP + Orthophosphate + N6-(1,2-Dicarboxyethyl)-AMP (R01135, EC 6.3.4.4). Catalysed by adenylosuccinate synthase: L2B55_13405.
(2) N6-(1,2-Dicarboxyethyl)-AMP => AMP. N6-(1,2-Dicarboxyethyl)-AMP <=> Fumarate + AMP (R01083, EC 4.3.2.2). Catalysed by adenylosuccinate lyase: purB.
(3) AMP <=> ADP. ATP + AMP <=> 2 ADP (R00127, EC 2.7.4.3). Catalysed by adenylate kinase: L2B55_15210.
(4) ADP <=> ATP. ATP + NDP <=> ADP + Nucleoside triphosphate (R00331, EC 2.7.4.6). Catalysed by nucleoside-diphosphate kinase: L2B55_04055.

Reaction sequence 4
(1) ADP => dADP. dADP + Thioredoxin disulfide + H2O <=> Thioredoxin + ADP (R02017, EC 1.17.4.1). Catalysed by ribonucleoside-diphosphate reductase alpha chain: L2B55_07450, L2B55_14495, L2B55_18285; ribonucleoside-diphosphate reductase beta chain: L2B55_07455.
(2) dADP <=> dATP. ATP + dADP <=> ADP + dATP (R01137, EC 2.7.4.6). Catalysed by nucleoside-diphosphate kinase: L2B55_04055.
(3) New starting compound: GDP => dGDP. dGDP + Thioredoxin disulfide + H2O <=> GDP + Thioredoxin (R02019, EC 1.17.4.1). Catalysed by ribonucleoside-diphosphate reductase alpha chain: L2B55_07450, L2B55_14495, L2B55_18285; ribonucleoside-diphosphate reductase beta chain: L2B55_07455.
(4) dGDP <=> dGTP. ATP + dGDP <=> ADP + dGTP (R01857, EC 2.7.4.6). Catalysed by nucleoside-diphosphate kinase: L2B55_04055.
(5) New starting compound: CDP => dCDP. dCDP + Thioredoxin disulfide + H2O <=> Thioredoxin + CDP (R02024, EC 1.17.4.1). Catalysed by ribonucleoside-diphosphate reductase alpha chain: L2B55_07450, L2B55_14495, L2B55_18285; ribonucleoside-diphosphate reductase beta chain: L2B55_07455.
(6) dCDP => dCTP. ATP + dCDP <=> ADP + dCTP (R02326, EC 2.7.4.6). Catalysed by nucleoside-diphosphate kinase: L2B55_04055.
(7) New starting compound: UDP => dUDP. dUDP + Thioredoxin disulfide + H2O <=> Thioredoxin + UDP (R02018, EC 1.17.4.1). Catalysed by ribonucleoside-diphosphate reductase alpha chain: L2B55_07450, L2B55_14495, L2B55_18285; ribonucleoside-diphosphate reductase beta chain: L2B55_07455.
(8) dUDP => dUTP. ATP + dUDP <=> ADP + dUTP (R02331, EC 2.7.4.6). Catalysed by nucleoside-diphosphate kinase: L2B55_04055.

Reaction sequence 5 (genes listed for only part of it)
(1) GMP => Guanosine. GMP + H2O <=> Guanosine + Orthophosphate (R01227, EC 3.1.3.5). Catalysed by 5'/3'-nucleotidase: surE (L2B55_15755).
(2) Guanosine <=> Guanine. Guanosine + Orthophosphate <=> Guanine + alpha-D-Ribose 1-phosphate (R02147, EC 2.4.2.1). Catalysed by purine-nucleoside phosphorylase: L2B55_16180.
(3) Guanine => Xanthine. Guanine + H2O <=> Xanthine + Ammonia (R01676, EC 3.5.4.3). Catalysed by guanine deaminase: L2B55_04675.
(4) Xanthine => Urate. Reaction R02103 or R02107. No gene is listed for this step.

Further reactions
IMP => Inosine. IMP + H2O <=> Inosine + Orthophosphate (R01126, EC 3.1.3.5). Catalysed by 5'/3'-nucleotidase: surE.
AMP => Adenosine. AMP + H2O <=> Adenosine + Orthophosphate (R00183, EC 3.1.3.5). Catalysed by 5'/3'-nucleotidase: surE.
Inosine <=> Hypoxanthine. Inosine + Orthophosphate <=> Hypoxanthine + alpha-D-Ribose 1-phosphate (R01863, EC 2.4.2.1). Catalysed by purine-nucleoside phosphorylase: L2B55_16180.
D-Ribose 5-phosphate => 5-Phospho-alpha-D-ribose 1-diphosphate. ATP + D-Ribose 5-phosphate <=> AMP + 5-Phospho-alpha-D-ribose 1-diphosphate (R01049, EC 2.7.6.1). Catalysed by ribose-phosphate pyrophosphokinase: L2B55_14330, L2B55_16570.
1-(5'-Phosphoribosyl)-5-amino-4-imidazolecarboxamide <=> 5-Amino-4-imidazolecarboxyamide. 1-(5'-Phosphoribosyl)-5-amino-4-imidazolecarboxamide + Diphosphate <=> 5-Amino-4-imidazolecarboxyamide + 5-Phospho-alpha-D-ribose 1-diphosphate (R04378, EC 2.4.2.7). Catalysed by adenine phosphoribosyltransferase: L2B55_06060.
AMP => Adenine. AMP + H2O <=> Adenine + D-Ribose 5-phosphate (R00182, EC 3.2.2.4). Catalysed by AMP nucleosidase: L2B55_02880.
Hypoxanthine => IMP. IMP + Diphosphate <=> Hypoxanthine + 5-Phospho-alpha-D-ribose 1-diphosphate (R01132, EC 2.4.2.8). Catalysed by hypoxanthine phosphoribosyltransferase: hpt (L2B55_18145).
Adenine <=> Deoxyadenosine. Deoxyadenosine + Orthophosphate <=> Adenine + 2-Deoxy-D-ribose 1-phosphate (R02557, EC 2.4.2.1). Catalysed by purine-nucleoside phosphorylase: L2B55_16180.
Deoxyadenosine => dAMP. ATP + Deoxyadenosine <=> ADP + dAMP (R02089, EC 2.7.1.76). Catalysed by deoxyadenosine/deoxycytidine kinase: L2B55_10155.
dAMP <=> dADP. ATP + dAMP <=> ADP + dADP (R01547, EC 2.7.4.3). Catalysed by adenylate kinase: L2B55_15210.
dAMP <=> Deoxyadenosine. dAMP + H2O <=> Deoxyadenosine + Orthophosphate (R02088, EC 3.1.3.5). Catalysed by 5'/3'-nucleotidase: surE.
Deoxyinosine <=> Hypoxanthine. Deoxyinosine + Orthophosphate <=> Hypoxanthine + 2-Deoxy-D-ribose 1-phosphate (R02748, EC 2.4.2.1). Catalysed by purine-nucleoside phosphorylase: L2B55_16180.
AMP <=> Adenine. AMP + Diphosphate <=> Adenine + 5-Phospho-alpha-D-ribose 1-diphosphate (R00190, EC 2.4.2.7). Catalysed by adenine phosphoribosyltransferase: L2B55_06060.
Adenosine <=> Adenine. Adenosine + Orthophosphate <=> Adenine + alpha-D-Ribose 1-phosphate (R01561, EC 2.4.2.1). Catalysed by purine-nucleoside phosphorylase: L2B55_16180.
Xanthine => Xanthosine 5'-phosphate. Xanthosine 5'-phosphate + Diphosphate <=> Xanthine + 5-Phospho-alpha-D-ribose 1-diphosphate (R02142, EC 2.4.2.8). Catalysed by hypoxanthine phosphoribosyltransferase: hpt.
Xanthosine 5'-phosphate => Xanthosine. Xanthosine 5'-phosphate + H2O <=> Xanthosine + Orthophosphate (R02719, EC 3.1.3.5). Catalysed by 5'/3'-nucleotidase: surE.
Xanthosine <=> Xanthine. Xanthosine + Orthophosphate <=> Xanthine + alpha-D-Ribose 1-phosphate (R02297, EC 2.4.2.1). Catalysed by purine-nucleoside phosphorylase: L2B55_16180.
3',5'-Cyclic AMP => AMP. 3',5'-Cyclic AMP + H2O <=> AMP (R00191, EC 3.1.4.53). Catalysed by 3',5'-cyclic-AMP phosphodiesterase: L2B55_14115.
Guanine => GMP. GMP + Diphosphate <=> Guanine + 5-Phospho-alpha-D-ribose 1-diphosphate (R01229, EC 2.4.2.8). Catalysed by hypoxanthine phosphoribosyltransferase: hpt.
dGTP => dGMP. dGTP + H2O <=> dGMP + Diphosphate (R01855, EC 3.6.1.-). Catalysed by XTP/dITP diphosphohydrolase: rdgB (L2B55_17455).
dGMP <=> Deoxyguanosine. dGMP + H2O <=> Deoxyguanosine + Orthophosphate (R01968, EC 3.1.3.5). Catalysed by 5'/3'-nucleotidase: surE.
dGMP <=> dGDP. ATP + dGMP <=> ADP + dGDP (R02090, EC 2.7.4.8). Catalysed by guanylate kinase: gmk.
N6-Succino-2-amino-2'-deoxyadenylate => dZMP. N6-Succino-2-amino-2'-deoxyadenylate <=> dZMP + Fumarate (R12851, EC 4.3.2.2). Catalysed by adenylosuccinate lyase: purB.
dZMP => dZDP. dZMP + ATP <=> dZDP + ADP (R12852, EC 2.7.4.8). Catalysed by guanylate kinase: gmk.
dZDP => dZTP. dZDP + ATP <=> dZTP + ADP (R12853, EC 2.7.4.6). Catalysed by nucleoside-diphosphate kinase: L2B55_04055.
Deoxyguanosine <=> Guanine. Deoxyguanosine + Orthophosphate <=> Guanine + 2-Deoxy-D-ribose 1-phosphate (R01969, EC 2.4.2.1). Catalysed by purine-nucleoside phosphorylase: L2B55_16180.
GTP => Guanosine 3'-diphosphate 5'-triphosphate. ATP + GTP <=> AMP + Guanosine 3'-diphosphate 5'-triphosphate (R00429, EC 2.7.6.5). Catalysed by GTP diphosphokinase / guanosine-3',5'-bis(diphosphate) 3'-diphosphatase: L2B55_13395.
Guanosine 3'-diphosphate 5'-triphosphate <=> Guanosine 3',5'-bis(diphosphate). Guanosine 3'-diphosphate 5'-triphosphate + H2O <=> Guanosine 3',5'-bis(diphosphate) + Orthophosphate (R03409, EC 3.6.1.11, 3.6.1.40). Catalysed by exopolyphosphatase / guanosine-5'-triphosphate,3'-diphosphate pyrophosphatase: L2B55_09285, L2B55_10865.
Guanosine 3',5'-bis(diphosphate) <=> GDP. Guanosine 3',5'-bis(diphosphate) + H2O <=> GDP + Diphosphate (R00336, EC 3.1.7.2). Catalysed by GTP diphosphokinase / guanosine-3',5'-bis(diphosphate) 3'-diphosphatase: L2B55_13395.
IDP <=> ITP. ATP + IDP <=> ADP + ITP (R00722, EC 2.7.4.6). Catalysed by nucleoside-diphosphate kinase: L2B55_04055.
ITP => IMP. ITP + H2O <=> IMP + Diphosphate (R00720, EC 3.6.1.66). Catalysed by XTP/dITP diphosphohydrolase: rdgB.
XTP => Xanthosine 5'-phosphate. XTP + H2O <=> Xanthosine 5'-phosphate + Diphosphate (R02720, EC 3.6.1.66). Catalysed by XTP/dITP diphosphohydrolase: rdgB.
dIDP <=> dITP. ATP + dIDP <=> ADP + dITP (R03530, EC 2.7.4.6). Catalysed by nucleoside-diphosphate kinase: L2B55_04055.
dITP => 2'-Deoxyinosine 5'-phosphate. dITP + H2O <=> 2'-Deoxyinosine 5'-phosphate + Diphosphate (R03531, EC 3.6.1.66). Catalysed by XTP/dITP diphosphohydrolase: rdgB.
3'-AMP => Adenosine. 3'-AMP + H2O <=> Adenosine + Orthophosphate (R01562, EC 3.1.3.6). Catalysed by 5'/3'-nucleotidase: surE.
Guanosine 3'-phosphate => Guanosine. Guanosine 3'-phosphate + H2O <=> Guanosine + Orthophosphate (R02148, EC 3.1.3.6). Catalysed by 5'/3'-nucleotidase: surE.
Sulfate => Adenylyl sulfate. ATP + Sulfate <=> Diphosphate + Adenylyl sulfate (R00529, EC 2.7.7.4). Catalysed by sulfate adenylyltransferase subunit 1: L2B55_12760; sulfate adenylyltransferase subunit 2: cysD (L2B55_12765).
Adenylyl sulfate => 3'-Phosphoadenylyl sulfate. ATP + Adenylyl sulfate <=> ADP + 3'-Phosphoadenylyl sulfate (R00509, EC 2.7.1.25). Catalysed by adenylylsulfate kinase: cysC (L2B55_14700).

The pathway described above: Purine metabolism - Solitalea lacus
KEGG pathway slas00230
Class: Metabolism > Nucleotide metabolism

Modules complete in this genome
De novo purine biosynthesis, PRPP + glutamine => IMP (M00048)
Adenine ribonucleotide biosynthesis, IMP => ADP,ATP (M00049)
Guanine ribonucleotide biosynthesis, IMP => GDP,GTP (M00050)
Deoxyribonucleotide biosynthesis, ADP/GDP/CDP/UDP => dATP/dGTP/dCTP/dUTP (M00053)
PRPP biosynthesis, ribose-5P => PRPP (M00005)
